IMP biosynthesis via salvage pathway in Stomoxys calcitrans

Class: Purine metabolism. Proteins placed by automatic annotation (unreviewed entries).

Sub-pathway: IMP from AMP
Step 1 of 1: AMP deaminase (EC 3.5.4.6). Genes: 106090545 (A0A1I8PWZ9)
  AMP + H2O + H(+) = IMP + NH4(+) [RHEA:14777]
